AMP biosynthesis via de novo pathway in Thermothielavioides terrestris NRRL 8126

Class: Purine metabolism. Proteins placed by automatic annotation (unreviewed entries).

Sub-pathway: AMP from IMP
Step 1 of 2: adenylosuccinate synthase (EC 6.3.4.4). Genes: THITE_134373 (G2RA26)
  IMP + L-aspartate + GTP = N(6)-(1,2-dicarboxyethyl)-AMP + GDP + phosphate + 2 H(+) [RHEA:15753]
Step 2 of 2: adenylosuccinate lyase (EC 4.3.2.2). Genes: THITE_2119548 (G2RBY2)
  (2S)-2-[5-amino-1-(5-phospho-beta-D-ribosyl)imidazole-4-carboxamido]succinate = 5-amino-1-(5-phospho-beta-D-ribosyl)imidazole-4-carboxamide + fumarate [RHEA:23920]
  N(6)-(1,2-dicarboxyethyl)-AMP = fumarate + AMP [RHEA:16853]
